# Coenzyme metabolism > tetrapyrrol biosynthesis > siroheme biosynthesis > sirohydrochlorin ferrochelatase

Organism: Sequoiadendron giganteum
Source: MapMan bin assignment (PLAZA 5.0)

Genes assigned to this bin (1):
- SEGI_02514

Identifier: 7.12.3.2
Parent bin: Coenzyme metabolism > tetrapyrrol biosynthesis > siroheme biosynthesis
